Cell cycle organisation > mitosis and meiosis > chromosome segregation
Cucumis sativus L., MapMan bin assignment (PLAZA 5.0)

Identifier: 13.3.2
Parent bin: Cell cycle organisation > mitosis and meiosis
Child terms with annotated genes: Cell cycle organisation > mitosis and meiosis > chromosome segregation > prospindle assembly factor (TPX2) (1); Cell cycle organisation > mitosis and meiosis > chromosome segregation > centromere assembly and maintenance (7); Cell cycle organisation > mitosis and meiosis > chromosome segregation > kinetochore proteins (8); Cell cycle organisation > mitosis and meiosis > chromosome segregation > microtubule destabilizing motor protein (Kinesin-13) (3)

Cell cycle organisation > mitosis and meiosis > chromosome segregation > prospindle assembly factor (TPX2) (1):
CsaV3_7G005850

Cell cycle organisation > mitosis and meiosis > chromosome segregation > centromere assembly and maintenance (7):
CsaV3_7G011380, CsaV3_5G036000, CsaV3_6G045820, CsaV3_3G009520, CsaV3_2G010390, CsaV3_4G024810, CsaV3_7G025320

Cell cycle organisation > mitosis and meiosis > chromosome segregation > kinetochore proteins (8):
- CsaV3_1G001290
- CsaV3_1G003130
- CsaV3_3G018800
- CsaV3_3G021940
- CsaV3_4G026470
- CsaV3_5G025650
- CsaV3_6G032180
- CsaV3_7G033010

Cell cycle organisation > mitosis and meiosis > chromosome segregation > microtubule destabilizing motor protein (Kinesin-13) (3):
CsaV3_6G022300, CsaV3_7G033280, CsaV3_1G024160
